Organism: [Actinomadura] parvosata subsp. kistnae. Proteins placed by automatic annotation (unreviewed entries).

Member: purine-nucleoside phosphorylase (EC 2.4.2.1). Genes: BKM31_50375 (A0A1V0AES2)
  a purine D-ribonucleoside + phosphate = a purine nucleobase + alpha-D-ribose 1-phosphate [RHEA:19805]
Member: purine-nucleoside phosphorylase (EC 2.4.2.1). Genes: BKM31_39570 (A0A1V0ALB4)
  a purine 2'-deoxy-D-ribonucleoside + phosphate = a purine nucleobase + 2-deoxy-alpha-D-ribose 1-phosphate [RHEA:36431]

Pathway: purine nucleoside salvage (purine metabolism) in [Actinomadura] parvosata subsp. kistnae.
